# Citrobacter sp. LUTT5

Carbohydrate-active enzymes of this genome, by CAZy family (locus or protein name [GenBank protein]).
Taxonomy ID: 2697370
Lineage: cellular organisms; Bacteria; Pseudomonadati; Pseudomonadota; Gammaproteobacteria; Enterobacterales; Enterobacteriaceae; Citrobacter; unclassified Citrobacter
Glycoside Hydrolases (GH) in 53 proteins; GlycosylTransferases (GT) in 47 proteins; Carbohydrate Esterases (CE) in 5 proteins; Carbohydrate-Binding Modules (CBM) in 8 proteins

GH1
  GUC46_00185 [QHI80792.1]
  GUC46_05090 (AscB) [QHI81708.1]
  GUC46_06585 [QHI81984.1]
  GUC46_04175 [QHI81534.1]
GH2
  GUC46_18175 [QHI84133.1]
  GUC46_03065 (EbgA) [QHI81332.1]
GH3
  GUC46_14360 (NagZ) [QHI83422.1]
  GUC46_08375 (BglX) [QHI82318.1]
GH4
  GUC46_21790 (MelA) [QHI84799.1]
  GUC46_13720 [QHI83306.1]
GH5
  GUC46_21315 [QHI84715.1]
GH13
  GUC46_21125 [QHI84677.1]
  GUC46_21100 (TreC) [QHI84673.1]
  GUC46_09395 (AmyA) [QHI82513.1]
  GUC46_11095 [QHI82824.1]
  GUC46_00835 (MalS) [QHI80913.1]
GH18
  GUC46_13925 [QHI83343.1]
GH23
  GUC46_20340 (SltY) [QHI84536.1]
  GUC46_06250 (MltF) [QHI81919.1]
  GUC46_10435 (EmtA) [QHI82705.1]
  GUC46_03865 (MltC) [QHI81475.1]
GH23+CBM50+CBM50
  GUC46_19170 (MltD) [QHI84320.1]
GH24
  GUC46_09630 [QHI82552.1]
  GUC46_05800 [QHI81841.1]
  GUC46_01095 (fragment) [QHI80962.1]
  GUC46_13455 [QHI83256.1]
GH31
  GUC46_20200 [QHI84509.1]
  GUC46_00360 (YicI) [QHI85186.1]
GH32
  GUC46_18535 [QHI84204.1]
  GUC46_10575 [QHI82728.1]
GH37
  GUC46_10480 (TreA) [QHI82713.1]
  GUC46_01110 (TreF) [QHI80964.1]
GH38
  GUC46_21120 [QHI84676.1]
GH43
  GUC46_19730 [QHI84419.1]
GH63
  GUC46_03045 [QHI81328.1]
GH65
  GUC46_11130 [QHI82831.1]
GH73
  GUC46_14675 (FlgJ) [QHI83481.1]
GH77
  GUC46_01505 (MalQ) [QHI81040.1]
GH88
  GUC46_03430 [QHI81401.1]
GH102
  GUC46_04595 (MltA) [QHI81610.1]
GH103
  GUC46_05165 (MltB) [QHI81723.1]
GH105
  GUC46_09985 [QHI82620.1]
GH127
  GUC46_00765 [QHI80900.1]
GH154
  GUC46_03420 [QHI81399.1]
GH186
  GUC46_14835 (MdoG) [QHI85308.1]
  GUC46_11485 (MdoD) [QHI82896.1]
GHnc
  GUC46_00090 [QHI80774.1]
  GUC46_00840 [QHI80914.1]
  GUC46_14590 (YceG) [QHI83464.1]
GT2
  GUC46_14830 (MdoH) [QHI83509.1]
  GUC46_05490 [QHI81782.1]
  GUC46_04345 [QHI81565.1]
  GUC46_00540 [QHI80857.1]
  GUC46_00575 [QHI80863.1]
  GUC46_09370 [QHI82508.1]
  GUC46_08845 [QHI82410.1]
  GUC46_08735 (WcaA) [QHI82388.1]
  GUC46_08755 (WcaE) [QHI82392.1]
  GUC46_07725 (ArnC) [QHI82192.1]
GT2+GT25
  GUC46_18965 [QHI84282.1]
GT4
  GUC46_08850 [QHI82411.1]
  GUC46_05500 [QHI81784.1]
  GUC46_08830 [QHI82407.1]
  GUC46_08810 (WcaL) [QHI82403.1]
  GUC46_05495 [QHI81783.1]
  GUC46_08780 (WcaI) [QHI82397.1]
  GUC46_00510 [QHI80851.1]
GT5
  GUC46_01465 (GlgA) [QHI81032.1]
GT8
  GUC46_00530 [QHI80855.1]
  GUC46_00525 [QHI80854.1]
  GUC46_00520 [QHI80853.1]
GT9
  GUC46_00555 (RfaF) [QHI80859.1]
  GUC46_00535 (RfaQ) [QHI80856.1]
  GUC46_00550 (RfaC) [QHI80858.1]
GT19
  GUC46_19315 (LpxB) [QHI84343.1]
GT20
  GUC46_09895 (OtsA) [QHI82602.1]
GT26
  GUC46_23500 (RffM) [QHI85107.1]
GT28
  GUC46_19830 (MurG) [QHI84439.1]
GT30
  GUC46_00505 [QHI80850.1]
GT35
  GUC46_01470 [QHI81033.1]
  GUC46_01500 (MalP) [QHI81039.1]
GT51
  GUC46_19490 (MrcB) [QHI84376.1]
  GUC46_06460 (PbpC) [QHI81960.1]
  GUC46_02450 (MtgA) [QHI81215.1]
  GUC46_01605 (MrcA) [QHI81057.1]
GT56
  GUC46_23510 [QHI85109.1]
GT73
  GUC46_14100 (WaaZ) [QHI83376.1]
GT83
  GUC46_07710 (ArnT) [QHI82189.1]
GT119
  GUC46_19835 (FtsW) [QHI84440.1]
  GUC46_16700 (MrdB) [QHI83852.1]
GT120
  GUC46_23505 (WzyE) [QHI85108.1]
GT121
  GUC46_00545 [QHI85189.1]
GT122
  GUC46_08840 [QHI82409.1]
GTnc
  GUC46_18975 [QHI85332.1]
  GUC46_08745 (WcaC) [QHI82390.1]
CE4+GH153
  GUC46_04340 (PgaB) [QHI81564.1]
CE8
  GUC46_16025 [QHI83736.1]
CE9
  GUC46_16540 (NagA) [QHI83827.1]
  GUC46_02785 (NagA) [QHI81278.1]
CE11
  GUC46_19800 (LpxC) [QHI84433.1]
CBM34+GH13
  GUC46_17880 (MalZ) [QHI84078.1]
CBM48+GH13
  GUC46_01450 (GlgB) [QHI81029.1]
  GUC46_01455 (GlgX) [QHI81030.1]
CBM50
  GUC46_05355 (LysM) [QHI81756.1]
  GUC46_04245 [QHI81547.1]
  GUC46_04895 (NlpD) [QHI81670.1]
  GUC46_10080 (MepM) [QHI82639.1]